Glycolysis in Mollisia scopiformis

Class: Carbohydrate degradation. Proteins placed by automatic annotation (unreviewed entries).

Sub-pathway: D-glyceraldehyde 3-phosphate and glycerone phosphate from D-glucose
Step 1 of 4: hexokinase (EC 2.7.1.1). Genes: LY89DRAFT_502572 (A0A194XEY0)
  a D-hexose + ATP = a D-hexose 6-phosphate + ADP + H(+) [RHEA:22740]
  D-fructose + ATP = D-fructose 6-phosphate + ADP + H(+) [RHEA:16125]
Step 2 of 4: glucose-6-phosphate isomerase (EC 5.3.1.9). Genes: pgi (LY89DRAFT_675329, A0A132BE30)
  alpha-D-glucose 6-phosphate = beta-D-fructose 6-phosphate [RHEA:11816]
Step 3 of 4: 6-phosphofructokinase (EC 2.7.1.11). Genes: LY89DRAFT_657539 (A0A132BA23)
  beta-D-fructose 6-phosphate + ATP = beta-D-fructose 1,6-bisphosphate + ADP + H(+) [RHEA:16109]
Step 4 of 4: fructose-bisphosphate aldolase (EC 4.1.2.13). Genes: LY89DRAFT_691296 (A0A132B6F3), LY89DRAFT_616898 (A0A194XBI8), LY89DRAFT_774920 (A0A194XF30), LY89DRAFT_486003 (A0A194XGB5)
  beta-D-fructose 1,6-bisphosphate = D-glyceraldehyde 3-phosphate + dihydroxyacetone phosphate [RHEA:14729]

Sub-pathway: D-glyceraldehyde 3-phosphate from glycerone phosphate
Step 1 of 1: triose-phosphate isomerase (EC 5.3.1.1). Genes: LY89DRAFT_64863 (A0A194X9F6), LY89DRAFT_694353 (A0A194XNY1)
  D-glyceraldehyde 3-phosphate = dihydroxyacetone phosphate [RHEA:18585]

Sub-pathway: pyruvate from D-glyceraldehyde 3-phosphate
Step 1 of 5: glyceraldehyde-3-phosphate dehydrogenase (phosphorylating) (EC 1.2.1.12); glyceraldehyde-3-phosphate dehydrogenase (NAD(P)(+)) (phosphorylating) (EC 1.2.1.59). Genes: LY89DRAFT_701533 (A0A132B9C8)
  D-glyceraldehyde 3-phosphate + phosphate + NAD(+) = (2R)-3-phospho-glyceroyl phosphate + NADH + H(+) [RHEA:10300]
Step 3 of 5: phosphoglycerate mutase (2,3-diphosphoglycerate-dependent) (EC 5.4.2.11); phosphoglycerate mutase (2,3-diphosphoglycerate-independent) (EC 5.4.2.12). Genes: LY89DRAFT_626113 (A0A194WRL6)
  (2R)-2-phosphoglycerate = (2R)-3-phosphoglycerate [RHEA:15901]
Step 4 of 5: phosphopyruvate hydratase (EC 4.2.1.11). Genes: LY89DRAFT_680537 (A0A194XQF6), LY89DRAFT_573661 (A0A194XSK6)
  (2R)-2-phosphoglycerate = phosphoenolpyruvate + H2O [RHEA:10164]
Step 5 of 5: pyruvate kinase (EC 2.7.1.40). Genes: LY89DRAFT_503368 (A0A194XEV7)
  pyruvate + ATP = phosphoenolpyruvate + ADP + H(+) [RHEA:18157]

Not placed at a step:
Other members. Genes: LY89DRAFT_782519 (A0A194X7T0), LY89DRAFT_445271 (A0A194XK30), LY89DRAFT_680317 (A0A194XTX4)
